Hyaluronan biosynthesis in Pipra filicauda

Class: Glycan biosynthesis. Proteins placed by automatic annotation (unreviewed entries).

Member: hyaluronan synthase (EC 2.4.1.212). Genes: HAS2 (A0A6J2H595)
  [hyaluronan](n) + UDP-N-acetyl-alpha-D-glucosamine = N-acetyl-beta-D-glucosaminyl-(1->4)-[hyaluronan](n) + UDP + H(+) [RHEA:20465]
  N-acetyl-beta-D-glucosaminyl-(1->4)-[hyaluronan](n) + UDP-alpha-D-glucuronate = [hyaluronan](n+1) + UDP + H(+) [RHEA:12528]
